A KEGG organism pathway
Organism: Otolemur garnettii (small-eared galago) (Eukaryotes > Animals > Mammals > Primates)
Projected from a reference pathway through KEGG orthologs, so not all of it need apply to this organism.

## Interactions and regulation (reference wiring, genes placed by orthology)
- Key: -> activation, -| inhibition, => induced expression, =| repressed expression, --- binding, -+- dissociation, ..> indirect effect, -/- lost interaction, ... state change.
- Acetylcholine -> CHRM3
- CHRM3 -> GNAQ
- GNAQ -> PLCB4 group (PLCB4, PLCB2, PLCB1, PLCB3)
- PLCB4 group -> D-myo-Inositol 1,4,5-trisphosphate
- D-myo-Inositol 1,4,5-trisphosphate -> ITPR1/ITPR2/ITPR3
- Diacylglycerol -> PLCB4 group; PRKCA/PRKCB/PRKCG
- PRKCA/PRKCB/PRKCG -> EZR (phosphorylation)
- EZR --- ACTG1/ACTB/100966429 [ACTB_G1]
- GAST -> CCKBR
- CCKBR -> GNAQ
- Calcium cation -> CALM3 group (CALM3, CALM2, CALM1, CALML4, CALML5, CALML6, 100942721 [CALM], 100952803 [CALM], 100956147 [CALM])
- CALM3 group -> CAMK2G group (CAMK2G, CAMK2A, CAMK2B, CAMK2D); MYLK2/MYLK3/MYLK
- SST -> SSTR2
- SSTR2 -> GNAI3/GNAI1/GNAI2
- GNAI3/GNAI1/GNAI2 -| ADCY1 group (ADCY1, ADCY2, ADCY3, ADCY4, ADCY5, ADCY6, ADCY7, ADCY8, ADCY9)
- ADCY1 group -> 3',5'-Cyclic AMP
- 3',5'-Cyclic AMP -> PRKACA/PRKACB
- 3',5'-Cyclic AMP -> KCNE2/KCNQ1; KCNJ1 group (KCNJ1, KCNJ2, KCNJ10, KCNJ15, KCNJ16) (indirect effect)
- PRKACA/PRKACB -> EZR (phosphorylation)
- Histamine -> HRH2
- HRH2 -> 100966244 [GNAS]/100966563 [GNAS]
- 100966244 [GNAS]/100966563 [GNAS] -> ADCY1 group

## Genes
- MYLK2 (100945351): myosin light chain kinase 2, skeletal/cardiac muscle [K00907; EC 2.7.11.18]
- MYLK3 (100954101): myosin light chain kinase 3 [K00907; EC 2.7.11.18]
- MYLK (100955570): myosin light chain kinase, smooth muscle isoform X1 [K00907; EC 2.7.11.18]
- ATP1A3 (100943178): sodium/potassium-transporting ATPase subunit alpha-3 isoform X2 [K01539; EC 7.2.2.13]
- ATP1A1 (100944949): sodium/potassium-transporting ATPase subunit alpha-1 [K01539; EC 7.2.2.13]
- ATP1A4 (100953795): sodium/potassium-transporting ATPase subunit alpha-4 [K01539; EC 7.2.2.13]
- 100954113: sodium/potassium-transporting ATPase subunit alpha-2 isoform X1 [K01539; EC 7.2.2.13]
- ATP1B4 (100947270): protein ATP1B4 isoform X1 [K01540]
- ATP1B3 (100947982): sodium/potassium-transporting ATPase subunit beta-3 [K01540]
- ATP1B1 (100958465): sodium/potassium-transporting ATPase subunit beta-1 [K01540]
- ATP1B2 (100964465): sodium/potassium-transporting ATPase subunit beta-2 [K01540]
- ATP4A (100941378): potassium-transporting ATPase alpha chain 1 [K01542; EC 7.2.2.19]
- ATP4B (100940453): potassium-transporting ATPase subunit beta [K01543; EC 7.2.2.19]
- CALM3 (100941613): calmodulin-3 [K02183]
- 100942721: calmodulin-like [K02183]
- CALM2 (100946498): calmodulin-2 [K02183]
- CALM1 (100948288): calmodulin-1 [K02183]
- 100952803: calmodulin-like [K02183]
- 100956147: calmodulin-like [K02183]
- CALML4 (100964319): calmodulin-like protein 4 isoform X1 [K02183]
- CALML5 (100966114): calmodulin-like protein 5 [K02183]
- CALML6 (105887316): calmodulin-like protein 6 [K02183]
- PRKCA (100965377): protein kinase C alpha type [K02677; EC 2.7.11.13]
- CHRM3 (100958960): muscarinic acetylcholine receptor M3 [K04131]
- HRH2 (100941503): LOW QUALITY PROTEIN: histamine H2 receptor [K04150]
- CCKBR (100955162): gastrin/cholecystokinin type B receptor isoform X1 [K04195]
- SSTR2 (100959411): somatostatin receptor 2 [K04218]
- PRKACA (100964083): cAMP-dependent protein kinase catalytic subunit alpha isoform X1 [K04345; EC 2.7.11.11]
- PRKACB (100966533): cAMP-dependent protein kinase catalytic subunit beta isoform X1 [K04345; EC 2.7.11.11]
- CAMK2G (100941825): calcium/calmodulin-dependent protein kinase type II subunit gamma [K04515; EC 2.7.11.17]
- CAMK2A (100950655): calcium/calmodulin-dependent protein kinase type II subunit alpha isoform X1 [K04515; EC 2.7.11.17]
- CAMK2B (100955681): calcium/calmodulin-dependent protein kinase type II subunit beta isoform X2 [K04515; EC 2.7.11.17]
- CAMK2D (100956846): calcium/calmodulin-dependent protein kinase type II subunit delta isoform X2 [K04515; EC 2.7.11.17]
- GNAI3 (100945007): guanine nucleotide-binding protein G(k) subunit alpha [K04630]
- GNAI1 (100962000): guanine nucleotide-binding protein G(i) subunit alpha-1 isoform X2 [K04630]
- GNAI2 (100962114): guanine nucleotide-binding protein G(i) subunit alpha-2 [K04630]
- 100966244: neuroendocrine secretory protein 55 [K04632]
- 100966563: guanine nucleotide-binding protein G(s) subunit alpha isoforms XLas isoform X1 [K04632]
- GNAQ (100946783): guanine nucleotide-binding protein G(q) subunit alpha [K04634]
- KCNE2 (100942328): potassium voltage-gated channel subfamily E member 2 [K04896]
- 100962107: potassium channel subfamily K member 2-like [K04913]
- KCNK10 (100941742): potassium channel subfamily K member 10 isoform X1 [K04920]
- KCNQ1 (100956736): potassium voltage-gated channel subfamily KQT member 1 isoform X1 [K04926]
- ITPR1 (100964437): inositol 1,4,5-trisphosphate receptor type 1 isoform X1 [K04958]
- ITPR2 (100954512): inositol 1,4,5-trisphosphate receptor type 2 [K04959]
- ITPR3 (100942290): inositol 1,4,5-trisphosphate receptor type 3 [K04960]
- KCNJ1 (100945386): ATP-sensitive inward rectifier potassium channel 1 [K04995]
- KCNJ2 (100961192): inward rectifier potassium channel 2 [K04996]
- KCNJ10 (100955043): ATP-sensitive inward rectifier potassium channel 10 [K05003]
- KCNJ15 (100953729): ATP-sensitive inward rectifier potassium channel 15 [K05008]
- KCNJ16 (100961512): inward rectifier potassium channel 16 [K05009]
- CFTR (100961312): cystic fibrosis transmembrane conductance regulator [K05031; EC 5.6.1.6]
- SST (100957134): somatostatin [K05237]
- ACTG1 (100953854): actin, cytoplasmic 2 [K05692]
- ACTB (100960800): actin, cytoplasmic 1 [K05692]
- 100966429: actin, cytoplasmic 1-like [K05692]
- SLC9A1 (100948977): sodium/hydrogen exchanger 1 [K05742]
- PLCB4 (100951857): 1-phosphatidylinositol 4,5-bisphosphate phosphodiesterase beta-4 [K05858; EC 3.1.4.11]
- PLCB2 (100953462): 1-phosphatidylinositol 4,5-bisphosphate phosphodiesterase beta-2 isoform X2 [K05858; EC 3.1.4.11]
- PLCB1 (100966029): 1-phosphatidylinositol 4,5-bisphosphate phosphodiesterase beta-1 [K05858; EC 3.1.4.11]
- PLCB3 (100966182): 1-phosphatidylinositol 4,5-bisphosphate phosphodiesterase beta-3 isoform X2 [K05858; EC 3.1.4.11]
- EZR (100955030): ezrin isoform X1 [K08007]
- ADCY1 (100955472): adenylate cyclase type 1 [K08041; EC 4.6.1.1]
- ADCY2 (100941250): LOW QUALITY PROTEIN: adenylate cyclase type 2 [K08042; EC 4.6.1.1]
- ADCY3 (100942592): LOW QUALITY PROTEIN: adenylate cyclase type 3 [K08043; EC 4.6.1.1]
- ADCY4 (100949638): adenylate cyclase type 4 [K08044; EC 4.6.1.1]
- ADCY5 (100942320): LOW QUALITY PROTEIN: adenylate cyclase type 5 [K08045; EC 4.6.1.1]
- ADCY6 (100963748): adenylate cyclase type 6 isoform X2 [K08046; EC 4.6.1.1]
- ADCY7 (100956925): adenylate cyclase type 7 [K08047; EC 4.6.1.1]
- ADCY8 (100952034): adenylate cyclase type 8 isoform X1 [K08048; EC 4.6.1.1]
- ADCY9 (100943767): adenylate cyclase type 9 isoform X2 [K08049; EC 4.6.1.1]
- GAST (100958250): gastrin [K13768]
- SLC4A2 (100954313): solute carrier family 4 (anion exchanger), member 2 [K13855]
- SLC9A4 (100946637): solute carrier family 9 (sodium/hydrogen exchanger), member 4 [K13961]
- SLC26A7 (100951297): solute carrier family 26 (anion exchange transporter), member 7 [K13962]
- CA2 (100958433): carbonic anhydrase 2 [K18245; EC 4.2.1.1]
- PRKCB (100943579): protein kinase C beta type isoform X2 [K19662; EC 2.7.11.13]
- PRKCG (100956877): protein kinase C gamma type isoform X2 [K19663; EC 2.7.11.13]

The pathway described above: Gastric acid secretion - Otolemur garnettii (small-eared galago)
KEGG pathway oga04971
Class: Organismal Systems > Digestive system

Gastric acid is a key factor in normal upper gastrointestinal functions, including protein digestion and calcium and iron absorption, as well as providing some protection against bacterial infections. The principal stimulants of acid secretion at the level of the parietal cell are histamine (paracrine), gastrin (hormonal), and acetycholine (ACh; neurocrine). Stimulation of acid secretion typically involves an initial elevation of intracellular calcium and cAMP, followed by activation of protein kinase cascades, which trigger the translocation of the proton pump, H+,K+-ATPase, from cytoplasmic tubulovesicles to the apical plasma membrane and thereby H+ secretion into the stomach lumen.
